ubiquinol-10 biosynthesis (eukaryotic)

Organism: Zea mays Oh43
Source: MaizeGDB_E2P2_Oh43 E2P2 pathway table (computationally predicted pathway/genome database)

Identifier: PWY-5872
Synonyms: Q10 biosynthesis; ubiquinone-10 biosynthesis (eukaryotic)
Pathway class: Ubiquinol Biosynthesis
Evidence in the reference record: computational

Summary (from the reference record of this pathway):
Summary from MetaCyc: General Background Ubiquinone (also known as coenzyme Q) is an isoprenoid quinone that functions as an electron carrier in membranes. In eukaryotes ubiquinone is found mostly within the inner mitochondrial membrane, where it functions in respiratory electron transport, transferring two electrons from either complex I (NADH dehydrogenase) or complex II (succinate-ubiquinone reductase) to complex III (bc1 complex). The quinone nucleus of ubiquinone is derived directly from 4-hydroxybenzoate, while the isoprenoid subunits of the polyisoprenoid tail are synthesized via the methylerythritol phosphate pathway I, which feeds isoprene units into the Polyprenyl Biosynthesis pathways. The number of isoprenoid subunits in the ubiquinone side chain vary in different species. For example, Saccharomyces cerevisiae has 6 such subunits, Escherichia coli K12 has 8, rat and mouse have 9, and Homo sapiens has 10. The ubiquinones are often named according to the number of carbons in the side chain (e.g. ubi-30) or the number of isoprenoid subunits (e.g. Q-10). Following addition of the polyprenyl tail, the product (4-hydroxy-3-polyprenylbenzoate), is processed in three steps, namely decarboxylation, oxidation, and methylation. The prokaryotic and eukaryotic pathways differ in the order of these steps: in eukaryotes the compound is oxidized and methylated prior to decarboxylation; in prokaryotes the compound is first decarboxylated, followed by oxidation and methylation. The ubiquinone biosynthesis pathway has been elucidated primarily by the use of mutant strains that accumulate pathway intermediates; some of the enzymes in this pathway have not been biochemically characterized. About This Pathway ubiquinone-10 (Q-10) is the main quinone in many eukaryotic organisms, including humans. Lower eukaryotes that were reported to contain Q-10 include the mold Neurospora crassa [PMID 13673033], the fission yeast Schizosaccharomyces pombe [PMID 9133618, 14519123], many species of smut fungi from the genus Ustilago and related species, such as Graphiola phoenicis and Tilletia caries, and fungi belonging to the orders Onygenales and Eurotiales [PMID 10768477]. Higher eukaryotes that are known to synthesize Q-10 include green plants, such as Spinacia oleracea (spinach), Medicago sativa (alfalfa), Solanum tuberosum (potato) and Zea mays (corn) [PMID 13673033], insects, such as the Lepitopteran Sphinx ligustri, the hawk-moth Agrius cingulata and the Cleopteran Coccinella [PMID 13713121], amphibians (such as the bull frog Rana catesbeiana) [PMID 13673033], birds (such as the chicken Gallus gallus) [PMID 13673033], and mammals, including Bos taurus (cow), Ovis aries (sheep), Sus scrofa (pig) and humans [PMID 13673033]. For the biosynthesis of Q-10 in prokaryotes, see ubiquinol-10 biosynthesis (prokaryotic).

Steps:
1. (2E,6E)-farnesyl diphosphate + 7 3-methylbut-3-en-1-yl diphosphate => all-trans-decaprenyl diphosphate + 7 diphosphate (EC 2.5.1.91; RXN-9106)
   no enzyme is linked to this step in the database
2. all-trans-decaprenyl diphosphate + 4-hydroxybenzoate => 3-decaprenyl-4-hydroxybenzoate + diphosphate (EC 2.5.1.39; RXN-9230)
   enzyme: 4-hydroxybenzoate polyprenyltransferase, encoded by Zm00039ab194850
3. 3-decaprenyl-4-hydroxybenzoate + dioxygen + NADPH + H+ => 3,4-dihydroxy-5-all-trans-decaprenylbenzoate + H2O + NADP+ (EC 1.14.13; RXN-9279)
   no enzyme is linked to this step in the database
4. S-adenosyl-L-methionine + 3,4-dihydroxy-5-all-trans-decaprenylbenzoate => H+ + 3-methoxy-4-hydroxy-5-all-trans-decaprenylbenzoate + S-adenosyl-L-homocysteine (EC 2.1.1.114; RXN-9282)
   enzyme: polyprenyldihydroxybenzoate methyltransferase, encoded by Zm00039ab355340, Zm00039ab355380, Zm00039ab355390, Zm00039ab355410, Zm00039ab355430, Zm00039ab355590, Zm00039ab384660
5. H+ + 3-methoxy-4-hydroxy-5-all-trans-decaprenylbenzoate => 6-(all-trans-decaprenyl)-2-methoxy-phenol + CO2 (EC 4.1.1; RXN-9285)
   no enzyme is linked to this step in the database
6. 6-(all-trans-decaprenyl)-2-methoxy-phenol + dioxygen + NADPH + H+ => all trans-decaprenyl-2-methoxy-6-1,4-benzoquinol + H2O + NADP+ (EC 1.14.13; RXN-9234)
   no enzyme is linked to this step in the database
7. S-adenosyl-L-methionine + all trans-decaprenyl-2-methoxy-6-1,4-benzoquinol => H+ + 6-methoxy-3-methyl-2-all-trans-decaprenyl-1,4-benzoquinol + S-adenosyl-L-homocysteine (EC 2.1.1.201; RXN-9235)
   enzyme: 2-methoxy-6-polyprenyl-1,4-benzoquinol methylase, encoded by Zm00039ab047170, Zm00039ab207270, Zm00039ab232450, Zm00039ab370090, Zm00039ab406220
8. 6-methoxy-3-methyl-2-all-trans-decaprenyl-1,4-benzoquinol + dioxygen + a reduced two electron carrier => 3-demethylubiquinol-10 + H2O + an oxidized electron carrier (EC 1.14.99.60; RXN-9236)
   no enzyme is linked to this step in the database
9. S-adenosyl-L-methionine + 3-demethylubiquinol-10 => H+ + ubiquinol-10 + S-adenosyl-L-homocysteine (EC 2.1.1.64; RXN-9237)
   enzyme: 3-demethylubiquinol 3-O-methyltransferase, encoded by Zm00039ab355340, Zm00039ab355380, Zm00039ab355390, Zm00039ab355410, Zm00039ab355430, Zm00039ab355590, Zm00039ab384660

Genes (13): Zm00039ab194850, Zm00039ab355340, Zm00039ab355380, Zm00039ab355390, Zm00039ab355410, Zm00039ab355430, Zm00039ab355590, Zm00039ab384660, Zm00039ab047170, Zm00039ab207270, Zm00039ab232450, Zm00039ab370090, Zm00039ab406220
